Phenylacetate degradation in [Clostridium] leptum DSM 753

Class: Aromatic compound metabolism. Proteins placed by automatic annotation (unreviewed entries).

Member: phenylacetate--CoA ligase (EC 6.2.1.30). Genes: CH238_04060 (A7VYM6)
  2-phenylacetate + ATP + CoA = phenylacetyl-CoA + AMP + diphosphate [RHEA:20956]
